Pathway: Purine metabolism - Streptomyces citrinus
KEGG pathway scit00230
Organism: Streptomyces citrinus (Prokaryotes > Bacteria > Actinomycetota > Streptomyces)
Derived from the reference map by orthology, which does not show that the pathway is active here.
Only part of this genome's gene assignments is listed here.
Class: Metabolism > Nucleotide metabolism

[De novo purine biosynthesis, PRPP + glutamine => IMP (module M00048, complete in this genome)]
1. 5-Phospho-alpha-D-ribose 1-diphosphate + L-Glutamine => 5-Phosphoribosylamine. 5-Phosphoribosylamine + Diphosphate + L-Glutamate <=> L-Glutamine + 5-Phospho-alpha-D-ribose 1-diphosphate + H2O (R01072, EC 2.4.2.14). Catalysed by amidophosphoribosyltransferase: purF (V2W30_19180).
2. 5-Phosphoribosylamine => 5'-Phosphoribosylglycinamide. ATP + 5-Phosphoribosylamine + Glycine <=> ADP + Orthophosphate + 5'-Phosphoribosylglycinamide (R04144, EC 6.3.4.13). Catalysed by phosphoribosylamine---glycine ligase: purD (V2W30_19285).
3. 5'-Phosphoribosylglycinamide => 5'-Phosphoribosyl-N-formylglycinamide. 10-Formyltetrahydrofolate + 5'-Phosphoribosylglycinamide <=> Tetrahydrofolate + 5'-Phosphoribosyl-N-formylglycinamide (R04325, EC 2.1.2.2). Catalysed by phosphoribosylglycinamide formyltransferase 1: purN (V2W30_24180).
4. 5'-Phosphoribosyl-N-formylglycinamide => 2-(Formamido)-N1-(5'-phosphoribosyl)acetamidine. ATP + 5'-Phosphoribosyl-N-formylglycinamide + L-Glutamine + H2O <=> ADP + Orthophosphate + 2-(Formamido)-N1-(5'-phosphoribosyl)acetamidine + L-Glutamate (R04463, EC 6.3.5.3). Catalysed by phosphoribosylformylglycinamidine synthase subunit PurS: purS (V2W30_19225); phosphoribosylformylglycinamidine synthase subunit PurQ / glutaminase: purQ (V2W30_19220); phosphoribosylformylglycinamidine synthase subunit PurL: purL (V2W30_19215).
5. 2-(Formamido)-N1-(5'-phosphoribosyl)acetamidine => Aminoimidazole ribotide. ATP + 2-(Formamido)-N1-(5'-phosphoribosyl)acetamidine <=> ADP + Orthophosphate + Aminoimidazole ribotide (R04208, EC 6.3.3.1). Catalysed by phosphoribosylformylglycinamidine cyclo-ligase: purM (V2W30_19175).
6. Aminoimidazole ribotide => 5-Carboxyamino-1-(5-phospho-D-ribosyl)imidazole. Reaction R07404.
7. 5-Carboxyamino-1-(5-phospho-D-ribosyl)imidazole <=> 1-(5-Phospho-D-ribosyl)-5-amino-4-imidazolecarboxylate (R07405, EC 5.4.99.18). Catalysed by 5-(carboxyamino)imidazole ribonucleotide mutase: purE (V2W30_23700).
8. 1-(5-Phospho-D-ribosyl)-5-amino-4-imidazolecarboxylate <=> 1-(5'-Phosphoribosyl)-5-amino-4-(N-succinocarboxamide)-imidazole. ATP + 1-(5-Phospho-D-ribosyl)-5-amino-4-imidazolecarboxylate + L-Aspartate <=> ADP + Orthophosphate + 1-(5'-Phosphoribosyl)-5-amino-4-(N-succinocarboxamide)-imidazole (R04591, EC 6.3.2.6). Catalysed by phosphoribosylaminoimidazole-succinocarboxamide synthase: V2W30_19270.
9. 1-(5'-Phosphoribosyl)-5-amino-4-(N-succinocarboxamide)-imidazole <=> 1-(5'-Phosphoribosyl)-5-amino-4-imidazolecarboxamide. 1-(5'-Phosphoribosyl)-5-amino-4-(N-succinocarboxamide)-imidazole <=> Fumarate + 1-(5'-Phosphoribosyl)-5-amino-4-imidazolecarboxamide (R04559, EC 4.3.2.2). Catalysed by adenylosuccinate lyase: purB (V2W30_05385).
10. 1-(5'-Phosphoribosyl)-5-amino-4-imidazolecarboxamide => 1-(5'-Phosphoribosyl)-5-formamido-4-imidazolecarboxamide. 10-Formyltetrahydrofolate + 1-(5'-Phosphoribosyl)-5-amino-4-imidazolecarboxamide <=> Tetrahydrofolate + 1-(5'-Phosphoribosyl)-5-formamido-4-imidazolecarboxamide (R04560, EC 2.1.2.3). Catalysed by phosphoribosylaminoimidazolecarboxamide formyltransferase / IMP cyclohydrolase: purH (V2W30_24185).
11. 1-(5'-Phosphoribosyl)-5-formamido-4-imidazolecarboxamide <=> IMP. IMP + H2O <=> 1-(5'-Phosphoribosyl)-5-formamido-4-imidazolecarboxamide (R01127, EC 3.5.4.10). Catalysed by phosphoribosylaminoimidazolecarboxamide formyltransferase / IMP cyclohydrolase: purH.

[Purine degradation, xanthine => urea (module M00546, complete in this genome)]
1. Xanthine => Urate. Reaction R02103 or R02107.
2. Urate => 5-Hydroxyisourate. Urate + Oxygen + H2O <=> 5-Hydroxyisourate + Hydrogen peroxide (R02106, EC 1.7.3.3). Catalysed by urate oxidase: pucL (V2W30_31800).
3. 5-Hydroxyisourate => 5-Hydroxy-2-oxo-4-ureido-2,5-dihydro-1H-imidazole-5-carboxylate. 5-Hydroxyisourate + H2O <=> 5-Hydroxy-2-oxo-4-ureido-2,5-dihydro-1H-imidazole-5-carboxylate (R06601, EC 3.5.2.17). Catalysed by 5-hydroxyisourate hydrolase: uraH (V2W30_31795).
4. 5-Hydroxy-2-oxo-4-ureido-2,5-dihydro-1H-imidazole-5-carboxylate => (S)-Allantoin. Reaction R06604.
5. (S)-Allantoin <=> Allantoate. (S)-Allantoin + H2O <=> Allantoate (R02425, EC 3.5.2.5). Catalysed by allantoinase: allB (V2W30_31950).
6. Allantoate <=> Urea. Allantoate + H2O <=> (S)-Ureidoglycolate + Urea (R02422, EC 3.5.3.4). Catalysed by allantoicase: alc (V2W30_13825), alc (V2W30_31955).

[Adenine ribonucleotide biosynthesis, IMP => ADP,ATP (module M00049, complete in this genome)]
1. IMP => N6-(1,2-Dicarboxyethyl)-AMP. Reaction R01135.
2. N6-(1,2-Dicarboxyethyl)-AMP => AMP. N6-(1,2-Dicarboxyethyl)-AMP <=> Fumarate + AMP (R01083, EC 4.3.2.2). Catalysed by adenylosuccinate lyase: purB.
3. AMP <=> ADP. Reaction R00127 or R00333.
4. ADP <=> ATP. ATP + NDP <=> ADP + Nucleoside triphosphate (R00331, EC 2.7.4.6). Catalysed by nucleoside-diphosphate kinase: ndk (V2W30_13575).

[Guanine ribonucleotide biosynthesis, IMP => GDP,GTP (module M00050, partly present)]
1. IMP => Xanthosine 5'-phosphate. Reaction R01130.
2. Xanthosine 5'-phosphate => GMP. ATP + Xanthosine 5'-phosphate + Ammonia <=> AMP + Diphosphate + GMP (R01230, EC 6.3.5.2). Catalysed by GMP synthase (glutamine-hydrolysing): guaA (V2W30_15875). Alternatively: ATP + Xanthosine 5'-phosphate + L-Glutamine + H2O <=> AMP + Diphosphate + GMP + L-Glutamate (R01231, EC 6.3.5.2). Catalysed by GMP synthase (glutamine-hydrolysing): guaA.
3. GMP <=> GDP. ATP + GMP <=> ADP + GDP (R00332, EC 2.7.4.8). Catalysed by guanylate kinase: gmk (V2W30_06550).
4. GDP <=> GTP. ATP + GDP <=> ADP + GTP (R00330, EC 2.7.4.6). Catalysed by nucleoside-diphosphate kinase: ndk.

[Further reactions]
- IMP => Inosine. IMP + H2O <=> Inosine + Orthophosphate (R01126, EC 3.1.3.5). Catalysed by 5'-nucleotidase: V2W30_18620.
- AMP => Adenosine. AMP + H2O <=> Adenosine + Orthophosphate (R00183, EC 3.1.3.5). Catalysed by 5'-nucleotidase: V2W30_18620.
- GMP => Guanosine. GMP + H2O <=> Guanosine + Orthophosphate (R01227, EC 3.1.3.5). Catalysed by 5'-nucleotidase: V2W30_18620.
- Adenine => Hypoxanthine. Adenine + H2O <=> Hypoxanthine + Ammonia (R01244, EC 3.5.4.2). Catalysed by adenine deaminase: V2W30_13250.
- Hypoxanthine => IMP. IMP + Diphosphate <=> Hypoxanthine + 5-Phospho-alpha-D-ribose 1-diphosphate (R01132, EC 2.4.2.8). Catalysed by hypoxanthine phosphoribosyltransferase: hpt (V2W30_21835).
- dADP <=> dATP. ATP + dADP <=> ADP + dATP (R01137, EC 2.7.4.6). Catalysed by nucleoside-diphosphate kinase: ndk.
- dAMP <=> Deoxyadenosine. dAMP + H2O <=> Deoxyadenosine + Orthophosphate (R02088, EC 3.1.3.5). Catalysed by 5'-nucleotidase: V2W30_18620.
- Xanthine => Xanthosine 5'-phosphate. Xanthosine 5'-phosphate + Diphosphate <=> Xanthine + 5-Phospho-alpha-D-ribose 1-diphosphate (R02142, EC 2.4.2.8). Catalysed by hypoxanthine phosphoribosyltransferase: hpt.
- Xanthosine 5'-phosphate => Xanthosine. Xanthosine 5'-phosphate + H2O <=> Xanthosine + Orthophosphate (R02719, EC 3.1.3.5). Catalysed by 5'-nucleotidase: V2W30_18620.
- Urea => HCO3- + Ammonia. Urea + 2 H2O <=> HCO3- + 2 Ammonia (R13420, EC 3.5.1.5). Catalysed by urease subunit gamma/beta: ureA (V2W30_28165).
- Guanine => GMP. GMP + Diphosphate <=> Guanine + 5-Phospho-alpha-D-ribose 1-diphosphate (R01229, EC 2.4.2.8). Catalysed by hypoxanthine phosphoribosyltransferase: hpt.
- dGDP <=> dGTP. ATP + dGDP <=> ADP + dGTP (R01857, EC 2.7.4.6). Catalysed by nucleoside-diphosphate kinase: ndk.
- dGTP => dGMP. dGTP + H2O <=> dGMP + Diphosphate (R01855, EC 3.6.1.-). Catalysed by XTP/dITP diphosphohydrolase: rdgB (V2W30_15290).
- dGMP <=> Deoxyguanosine. dGMP + H2O <=> Deoxyguanosine + Orthophosphate (R01968, EC 3.1.3.5). Catalysed by 5'-nucleotidase: V2W30_18620.
- dGMP <=> dGDP. ATP + dGMP <=> ADP + dGDP (R02090, EC 2.7.4.8). Catalysed by guanylate kinase: gmk.
- N6-Succino-2-amino-2'-deoxyadenylate => dZMP. N6-Succino-2-amino-2'-deoxyadenylate <=> dZMP + Fumarate (R12851, EC 4.3.2.2). Catalysed by adenylosuccinate lyase: purB.
- dZMP => dZDP. dZMP + ATP <=> dZDP + ADP (R12852, EC 2.7.4.8). Catalysed by guanylate kinase: gmk.
- dZDP => dZTP. dZDP + ATP <=> dZTP + ADP (R12853, EC 2.7.4.6). Catalysed by nucleoside-diphosphate kinase: ndk.
- IDP <=> ITP. ATP + IDP <=> ADP + ITP (R00722, EC 2.7.4.6). Catalysed by nucleoside-diphosphate kinase: ndk.
- ITP => IMP. ITP + H2O <=> IMP + Diphosphate (R00720, EC 3.6.1.66). Catalysed by XTP/dITP diphosphohydrolase: rdgB.
- alpha-D-Ribose 1-phosphate <=> D-Ribose 5-phosphate (R01057, EC 5.4.2.2). Catalysed by phosphoglucomutase: pgm (V2W30_37810).
- XTP => Xanthosine 5'-phosphate. XTP + H2O <=> Xanthosine 5'-phosphate + Diphosphate (R02720, EC 3.6.1.66). Catalysed by XTP/dITP diphosphohydrolase: rdgB.
- dIDP <=> dITP. ATP + dIDP <=> ADP + dITP (R03530, EC 2.7.4.6). Catalysed by nucleoside-diphosphate kinase: ndk.
- dITP => 2'-Deoxyinosine 5'-phosphate. dITP + H2O <=> 2'-Deoxyinosine 5'-phosphate + Diphosphate (R03531, EC 3.6.1.66). Catalysed by XTP/dITP diphosphohydrolase: rdgB.
- 2',3'-Cyclic AMP => 3'-AMP. 2',3'-Cyclic AMP + H2O <=> 3'-AMP (R03537, EC 3.1.4.16). Catalysed by 2',3'-cyclic-nucleotide 2'-phosphodiesterase / 3'-nucleotidase: V2W30_10215.
- 3'-AMP => Adenosine. 3'-AMP + H2O <=> Adenosine + Orthophosphate (R01562, EC 3.1.3.6). Catalysed by 2',3'-cyclic-nucleotide 2'-phosphodiesterase / 3'-nucleotidase: V2W30_10215.
- 2',3'-Cyclic GMP => Guanosine 3'-phosphate. 2',3'-Cyclic GMP + H2O <=> Guanosine 3'-phosphate (R05135, EC 3.1.4.16). Catalysed by 2',3'-cyclic-nucleotide 2'-phosphodiesterase / 3'-nucleotidase: V2W30_10215.
- Guanosine 3'-phosphate => Guanosine. Guanosine 3'-phosphate + H2O <=> Guanosine + Orthophosphate (R02148, EC 3.1.3.6). Catalysed by 2',3'-cyclic-nucleotide 2'-phosphodiesterase / 3'-nucleotidase: V2W30_10215.
- Sulfate => Adenylyl sulfate. ATP + Sulfate <=> Diphosphate + Adenylyl sulfate (R00529, EC 2.7.7.4). Catalysed by sulfate adenylyltransferase subunit 2: cysD (V2W30_30385), cysD (V2W30_31065).
- Adenylyl sulfate => 3'-Phosphoadenylyl sulfate. ATP + Adenylyl sulfate <=> ADP + 3'-Phosphoadenylyl sulfate (R00509, EC 2.7.1.25). Catalysed by adenylylsulfate kinase: cysC (V2W30_30390), cysC (V2W30_31070).

[Modules complete in this genome]
- De novo purine biosynthesis, PRPP + glutamine => IMP (M00048)
- Adenine ribonucleotide biosynthesis, IMP => ADP,ATP (M00049)
- Purine degradation, xanthine => urea (M00546)
